Pathway: Oxidative phosphorylation - Paracoccus homiensis
KEGG pathway phoi00190
Organism: Paracoccus homiensis (Prokaryotes > Bacteria > Alphaproteobacteria > Paracoccus)
Genes are placed on KEGG's reference pathway by orthology. The organism may not use every step.
Only part of this genome's gene assignments is listed here.
Class: Metabolism > Energy metabolism

## Reactions
- Succinate + Quinone => Fumarate + Hydroquinone. Quinone + Succinate <=> Hydroquinone + Fumarate (R02164, EC 1.3.5.1). Catalysed by succinate dehydrogenase flavoprotein subunit: sdhA (ACLISE_07310); succinate dehydrogenase iron-sulfur subunit: ACLISE_07290.
- Ubiquinone + NADH + H+ => Ubiquinol + NAD+. Ubiquinone + NADH + H+ + 4 H+ <=> Ubiquinol + NAD+ + 4 H+ (R11945, EC 7.1.1.2). Catalysed by NADH-quinone oxidoreductase subunit B: ACLISE_08695; NADH-quinone oxidoreductase subunit F: nuoF (ACLISE_08655); NADH-quinone oxidoreductase subunit H: nuoH (ACLISE_08630); NADH-quinone oxidoreductase subunit I: nuoI (ACLISE_08620); NADH-quinone oxidoreductase subunit K: nuoK (ACLISE_08605); NADH-quinone oxidoreductase subunit L: nuoL (ACLISE_08600); NADH-quinone oxidoreductase subunit N: nuoN (ACLISE_08590).

## Other genes on the map
- ccoN (ACLISE_01410): cytochrome c oxidase cbb3-type subunit I [K00404; EC 7.1.1.9]
- ccoN (ACLISE_16385): cytochrome c oxidase cbb3-type subunit I [K00404; EC 7.1.1.9]
- ccoO (ACLISE_01415): cytochrome c oxidase cbb3-type subunit II [K00405]
- ccoO (ACLISE_16390): cytochrome c oxidase cbb3-type subunit II [K00405]
- ccoP (ACLISE_01425): cytochrome c oxidase cbb3-type subunit III [K00406]
- ccoP (ACLISE_16400): cytochrome c oxidase cbb3-type subunit III [K00406]
- petA (ACLISE_11935): ubiquinol-cytochrome c reductase iron-sulfur subunit [K00411; EC 7.1.1.8]
- petB (ACLISE_11940): ubiquinol-cytochrome c reductase cytochrome b subunit [K00412]
- ACLISE_05240: F0F1 ATP synthase subunit A [K02108]
- atpA (ACLISE_08180): F-type H+/Na+-transporting ATPase subunit alpha [K02111; EC 7.1.2.2, 7.2.2.1]
- atpD (ACLISE_08170): F-type H+/Na+-transporting ATPase subunit beta [K02112; EC 7.1.2.2, 7.2.2.1]
- ACLISE_08175: F0F1 ATP synthase subunit gamma [K02115]
- cyoE (ACLISE_01720): heme o synthase [K02257; EC 2.5.1.141]
- ctaD (ACLISE_02125): cytochrome c oxidase subunit I [K02274; EC 7.1.1.9]
- coxB (ACLISE_01715): cytochrome c oxidase subunit II [K02275; EC 7.1.1.9]
- ppk2 (ACLISE_01875): polyphosphate kinase [K22468; EC 2.7.4.34]

## Modules complete in this genome
- Cytochrome c oxidase, cbb3-type (M00156)
- NADH:quinone oxidoreductase, prokaryotes (M00144)
- Succinate dehydrogenase, prokaryotes (M00149)
- Cytochrome bc1 complex respiratory unit (M00151)
- Cytochrome c oxidase, prokaryotes (M00155)
- F-type ATPase, prokaryotes and chloroplasts (M00157)
